Molybdopterin biosynthesis in Mangrovicoccus algicola

Class: Cofactor biosynthesis. Proteins placed by automatic annotation (unreviewed entries).

Member: molybdopterin synthase (EC 2.8.1.12). Genes: ICN82_07580 (A0A8J6YUV4)
  2 [molybdopterin-synthase sulfur-carrier protein]-C-terminal-Gly-aminoethanethioate + cyclic pyranopterin phosphate + H2O = molybdopterin + 2 [molybdopterin-synthase sulfur-carrier protein]-C-terminal Gly-Gly + 2 H(+) [RHEA:26333]
Member: molybdopterin molybdotransferase (EC 2.10.1.1). Genes: ICN82_13530 (A0A8J6YWK9)
  adenylyl-molybdopterin + molybdate = Mo-molybdopterin + AMP + H(+) [RHEA:35047]
Member: GTP 3',8-cyclase (EC 4.1.99.22). Genes: moaA (ICN82_10820, A0A8J7CXA1)
  GTP + AH2 + S-adenosyl-L-methionine = (8S)-3',8-cyclo-7,8-dihydroguanosine 5'-triphosphate + 5'-deoxyadenosine + L-methionine + A + H(+) [RHEA:49576]
Member: cyclic pyranopterin monophosphate synthase (EC 4.6.1.17). Genes: moaC (ICN82_13535, A0A8J6ZAL5)
  (8S)-3',8-cyclo-7,8-dihydroguanosine 5'-triphosphate = cyclic pyranopterin phosphate + diphosphate [RHEA:49580]
Other members. Genes: moaB (ICN82_14150, A0A8J6Z0I4)
